Organism: Drosophila ananassae. Proteins placed by automatic annotation (unreviewed entries).

Sub-pathway: S-adenosylmethioninamine from S-adenosyl-L-methionine
Step 1 of 1: adenosylmethionine decarboxylase (EC 4.1.1.50). Genes: Dana\GF15768 (GF15768, B3MPR8)
  S-adenosyl-L-methionine + H(+) = S-adenosyl 3-(methylsulfanyl)propylamine + CO2 [RHEA:15981]

Pathway: S-adenosylmethioninamine biosynthesis (amine and polyamine biosynthesis) in Drosophila ananassae.
